EMBL GEMs Polaribacter irgensii 23 P: Alternate Carbon Metabolism
Organism: Polaribacter irgensii 23 P
58 reactions and 38 genes.
The model file names no subsystems; reactions are grouped by the subsystem or pathway that their identifiers have in BiGG, VMH, KEGG or MetaCyc, so a group may be only a fragment of its pathway.

1. 2hh24dd hydratase
   H2O + 2-Hydroxyhepta-2-4-dienedioate => 2,4-Dihydroxyhept-2-enedioate  (cytosol)

2. 2,4-dihydroxyhept-2-ene-1,7-dioic acid aldolase, EC 4.1.2.52
   2,4-Dihydroxyhept-2-enedioate => Pyruvate + Succinic semialdehyde  (cytosol)

3. Arabinose-5-phosphate isomerase, EC 5.3.1.13
   D-Ribulose 5-phosphate <=> D-Arabinose 5-phosphate  (cytosol)
   Genes: WP_004570940.1

4. N-acetylmuramate 6-phosphate hydrolase, EC 4.2.1.126
   N-acetylmuramate 6-phosphate + H2O => N-Acetyl-D-glucosamine 6-phosphate + D-Lactate  (cytosol)
   Genes: WP_018945072.1

5. Aldehyde dehydrogenase (propanal, NADP)
   H2O + NADP+ + Propanal => 2 H+ + NADPH + Propionate (n-C3:0)  (cytosol)
   Genes: WP_004570841.1

6. Acetate-CoA ligase (ADP-forming), EC 6.2.1.13
   ATP + CoA + Propionate (n-C3:0) => ADP + Phosphate + Propanoyl-CoA  (cytosol)
   Genes: WP_004571130.1

7. Pyruvate synthase
   2-Oxobutanoate + CoA + Ferredoxin (oxidized form 4:2) <=> CO2 + H+ + Propanoyl-CoA + Ferredoxin (reduced form 4:2)  (cytosol)

8. 3-methyl-2-oxopentanoate dehydrogenase (ferredoxin)
   (S)-3-Methyl-2-oxopentanoate + CoA + Ferredoxin (oxidized form 4:2) <=> CO2 + H+ + 2-Methylbutanoyl-CoA + Ferredoxin (reduced form 4:2)  (cytosol)

9. Phosphate acetyltransferase, EC 2.3.1.8
   Phosphate + Propanoyl-CoA => CoA + Propanoyl phosphate  (cytosol)
   Genes: WP_004568672.1

10. Propionate kinase, EC 2.7.2.15
   ADP + Propanoyl phosphate <=> ATP + Propionate (n-C3:0)  (cytosol)
   Genes: WP_004568673.1

11. L-fucose isomerase, EC 5.3.1.3
   D Arabinose <=> D-Ribulose  (cytosol)
   Genes: WP_004569431.1

12. 3,5-cyclic-nucleotide phosphodiesterase
   H2O + Cyclic diguanosine monophosphate => H+ + 5-Phosphoguanylyl(3->5)guanosine  (cytosol)
   Genes: WP_004569089.1 or WP_004569090.1 or WP_004569649.1

13. Glucosamine-6-phosphate deaminase, EC 3.5.99.6
   D-Glucosamine 6-phosphate + H2O => D-Fructose 6-phosphate + Ammonium  (cytosol)
   Genes: WP_004569342.1

14. Mannose-6-phosphate isomerase, EC 5.3.1.8
   D-Mannose 6-phosphate <=> D-Fructose 6-phosphate  (cytosol)
   Genes: WP_004568901.1

15. A-galactosidase (melibiose), EC 3.2.1.22
   H2O + Melibiose => D-Galactose + D-Glucose  (cytosol)
   Genes: WP_004569888.1

16. Galactokinase, EC 2.7.1.6
   ATP + D-Galactose <=> ADP + Alpha-D-Galactose 1-phosphate + H+  (cytosol)
   Genes: WP_004569567.1

17. UDPglucose--hexose-1-phosphate uridylyltransferase, EC 2.7.7.12
   Alpha-D-Galactose 1-phosphate + UDPglucose <=> D-Glucose 1-phosphate + UDPgalactose  (cytosol)
   Genes: WP_004569568.1

18. Phosphoglucomutase, EC 5.4.2.5
   D-Glucose 1-phosphate <=> D-Glucose 6-phosphate  (cytosol)
   Genes: WP_004570889.1 or WP_026288405.1

19. UDPglucose 4-epimerase, EC 5.1.3.2
   UDPglucose <=> UDPgalactose  (cytosol)
   Genes: WP_004569564.1 or WP_004569944.1 or WP_018942482.1

20. Xylose isomerase, EC 5.3.1.5
   D-Glucose <=> D-Fructose  (cytosol)

21. Galactitol-1-phosphate dehydrogenase, EC 1.1.1.251, 1.1.1.
   Galactitol 1-phosphate + NAD+ <=> H+ + NADH + D-Tagatose 6-phosphate  (cytosol)

22. Phosphofructokinase, EC 2.7.1.56
   ATP + D-Tagatose 6-phosphate => ADP + H+ + D-Tagatose 1,6-biphosphate  (cytosol)
   Genes: WP_004568690.1

23. Tagatose-bisphosphate aldolase, EC 4.1.2.40
   D-Tagatose 1,6-biphosphate <=> Dihydroxyacetone phosphate + Glyceraldehyde 3-phosphate  (cytosol)

24. Glycerol-3-phosphate dehydrogenase (NADP), EC 1.1.1.94
   Glycerol 3-phosphate + NADP+ <=> Dihydroxyacetone phosphate + H+ + NADPH  (cytosol)
   Genes: WP_004569399.1

25. Hydroxypyruvate isomerase, EC 5.3.1.22
   Hydroxypyruvate <=> 2-Hydroxy-3-oxopropanoate  (cytosol)

26. Tartronate semialdehyde reductase, EC 1.1.1.60
   2-Hydroxy-3-oxopropanoate + H+ + NADH <=> (R)-Glycerate + NAD+  (cytosol)

27. Hydroxypyruvate reductase (NADH), EC 1.1.1.81
   H+ + Hydroxypyruvate + NADH => (R)-Glycerate + NAD+  (cytosol)
   Genes: WP_004569424.1 or WP_004570500.1

28. Acetyl-CoA:hexanoate-CoA transferase, EC 2.8.3.8
   Acetyl-CoA + Hexanoate (n-C6:0) => Acetate + Hexanoyl-CoA (n-C6:0CoA)  (cytosol)

29. B-galactosidase, EC 3.2.1.23
   H2O + Lactose => D-Galactose + D-Glucose  (periplasm)
   Genes: WP_004571093.1

30. Lactaldehyde dehydrogenase, EC 1.2.1.22
   H2O + L-Lactaldehyde + NAD+ => 2 H+ + L-Lactate + NADH  (cytosol)
   Genes: WP_004570841.1

31. Lacaldehyde reductase (S-propane-1,2-diol forming), EC 1.1.1.77
   H+ + L-Lactaldehyde + NADH <=> (S)-Propane-1,2-diol + NAD+  (cytosol)

32. 2-methylcitrate dehydratase, EC 4.2.1.79
   2-Methylcitrate => Cis-2-Methylaconitate + H2O  (cytosol)

33. 2-methylisocitrate dehydratase, EC 4.2.1.99
   Cis-2-Methylaconitate + H2O <=> Methylisocitrate  (cytosol)
   Genes: WP_004570537.1

34. Methylmalonyl-CoA mutase
   Succinyl-CoA => (S)-Methylmalonyl-CoA  (cytosol)
   Genes: WP_004569968.1

35. Methylmalonyl-CoA decarboxylase, EC 4.1.1.9
   H+ + (S)-Methylmalonyl-CoA => CO2 + Propanoyl-CoA  (cytosol)

36. Methylmalonyl-CoA epimerase, EC 5.1.99.1
   (R)-Methylmalonyl-CoA <=> (S)-Methylmalonyl-CoA  (cytosol)
   Genes: WP_004569518.1

37. Methylmalonyl-CoA mutase, EC 5.4.99.2
   Succinyl-CoA => (R)-Methylmalonyl-CoA  (cytosol)
   Genes: WP_004569968.1

38. 2-oxopent-4-enoate hydratase, EC 4.2.1.80
   H2O + 2-Oxopent-4-enoate => 4-Hydroxy-2-oxopentanoate  (cytosol)

39. 4-hydroxy-2-oxopentanoate aldolase, EC 4.1.3.39
   4-Hydroxy-2-oxopentanoate => Acetaldehyde + Pyruvate  (cytosol)

40. Aldehyde dehydrogenase (acetaldehyde, NAD), EC 1.2.1.5
   Acetaldehyde + H2O + NAD+ => Acetate + 2 H+ + NADH  (cytosol)
   Genes: WP_004569346.1 or WP_004569730.1 or WP_004570598.1 or WP_004570841.1

41. Aldehyde dehydrogenase (acetaldehyde, NADP), EC 1.2.1.5
   Acetaldehyde + H2O + NADP+ => Acetate + 2 H+ + NADPH  (cytosol)
   Genes: WP_004570841.1

42. Phosphomannomutase, EC 5.4.2.8
   D-Mannose 1-phosphate <=> D-Mannose 6-phosphate  (cytosol)
   Genes: WP_004570353.1 or WP_004571185.1

43. Mannose 6-phosphate phosphatase
   H2O + D-Mannose 6-phosphate => D-Mannose + Phosphate  (cytosol)
   Genes: WP_004568875.1

44. Hexokinase (D-mannose:ATP), EC 2.7.1.7
   ATP + D-Mannose => ADP + H+ + D-Mannose 6-phosphate  (cytosol)

45. Phosphopentomutase 2 (deoxyribose), EC 5.4.2.7
   2-Deoxy-D-ribose 1-phosphate <=> 2-Deoxy-D-ribose 5-phosphate  (cytosol)

46. Deoxyribose-phosphate aldolase, EC 4.1.2.4
   2-Deoxy-D-ribose 5-phosphate => Acetaldehyde + Glyceraldehyde 3-phosphate  (cytosol)
   Genes: WP_004569312.1

47. UDPgalactose pyrophosphohydrolase, EC 3.6.1.45
   H2O + UDPgalactose => Alpha-D-Galactose 1-phosphate + 2 H+ + UMP  (periplasm)
   Genes: WP_004570642.1

48. D-galactose 1-phosphatase, EC 3.1.3.94
   Alpha-D-Galactose 1-phosphate + H2O => D-Galactose + Phosphate  (periplasm)
   Genes: WP_004569890.1

49. Amylomaltase (maltohexaose), EC 2.4.1.25
   Maltose + Maltohexaose => D-Glucose + Maltoheptaose  (cytosol)

50. Maltodextrin glucosidase (maltoheptaose), EC 3.2.1.20
   H2O + Maltoheptaose => D-Glucose + Maltohexaose  (cytosol)
   Genes: WP_004569888.1

51. Maltodextrin glucosidase (maltohexaose), EC 3.2.1.20
   H2O + Maltohexaose => D-Glucose + Maltopentaose  (cytosol)
   Genes: WP_004569888.1

52. Maltodextrin glucosidase (maltopentaose), EC 3.2.1.74
   H2O + Maltopentaose => D-Glucose + Maltotetraose  (cytosol)
   Genes: WP_004569888.1

53. Maltodextrin glucosidase (maltotetraose)
   H2O + Maltotetraose => D-Glucose + Maltotriose  (cytosol)
   Genes: WP_004569888.1

54. Maltodextrin glucosidase (maltotriose), EC 3.2.1.20
   H2O + Maltotriose => D-Glucose + Maltose  (cytosol)
   Genes: WP_004569888.1

55. Glycerol-3-phosphatase, EC 3.1.3.21
   Glycerol 3-phosphate + H2O => Glycerol + Phosphate  (cytosol)
   Genes: WP_004568875.1

56. Glycerol kinase, EC 2.7.1.30
   ATP + Glycerol => ADP + Glycerol 3-phosphate + H+  (cytosol)
   Genes: WP_004570209.1

57. Ribose 5-phosphate phosphatase
   H2O + Alpha-D-Ribose 5-phosphate => Phosphate + D-Ribose  (cytosol)
   Genes: WP_004568875.1

58. Ribokinase, EC 2.7.1.15
   ATP + D-Ribose => ADP + H+ + Alpha-D-Ribose 5-phosphate  (cytosol)

Genes: WP_004570940.1, WP_004571130.1, WP_018945072.1, WP_004569346.1, WP_004569730.1, WP_004570598.1, WP_004570841.1, WP_004569431.1, WP_004569089.1, WP_004569090.1, WP_004569649.1, WP_004569312.1, WP_004569399.1, WP_004568875.1, WP_004569342.1, WP_004569890.1, WP_004569567.1, WP_004569888.1, WP_004570209.1, WP_004569424.1, WP_004570500.1, WP_004571093.1, WP_004568901.1, WP_004570537.1, WP_004569518.1, WP_004569968.1, WP_004568690.1, WP_004570889.1, WP_026288405.1, WP_004570353.1, WP_004571185.1, WP_004568673.1, WP_004568672.1, WP_004569564.1, WP_004569944.1, WP_018942482.1, WP_004570642.1, WP_004569568.1